Organism: Ursus americanus. Proteins placed by automatic annotation (unreviewed entries).

Sub-pathway: lanosterol from farnesyl diphosphate
Step 1 of 3: squalene synthase (EC 2.5.1.21). Genes: FDFT1 (A0A452QU33)
  2 (2E,6E)-farnesyl diphosphate + NADPH + H(+) = squalene + 2 diphosphate + NADP(+) [RHEA:32295]
  2 (2E,6E)-farnesyl diphosphate + NADH + H(+) = squalene + 2 diphosphate + NAD(+) [RHEA:32299]
  presqualene diphosphate + NADH + H(+) = squalene + diphosphate + NAD(+) [RHEA:22228]
  presqualene diphosphate + NADPH + H(+) = squalene + diphosphate + NADP(+) [RHEA:22232]
  2 (2E,6E)-farnesyl diphosphate = presqualene diphosphate + diphosphate [RHEA:22672]
Step 1 of 3: squalene synthase (EC 2.5.1.21). Genes: FDFT1 (A0A452QU41)
  2 (2E,6E)-farnesyl diphosphate + NADPH + H(+) = squalene + 2 diphosphate + NADP(+) [RHEA:32295]
  2 (2E,6E)-farnesyl diphosphate + NADH + H(+) = squalene + 2 diphosphate + NAD(+) [RHEA:32299]
  presqualene diphosphate + NADH + H(+) = squalene + diphosphate + NAD(+) [RHEA:22228]
  2 (2E,6E)-farnesyl diphosphate = presqualene diphosphate + diphosphate [RHEA:22672]
  presqualene diphosphate + NADPH + H(+) = squalene + diphosphate + NADP(+) [RHEA:22232]
Step 2 of 3: squalene monooxygenase (EC 1.14.14.17). Genes: SQLE (A0A452QXH0)
  squalene + reduced [NADPH--hemoprotein reductase] + O2 = (S)-2,3-epoxysqualene + oxidized [NADPH--hemoprotein reductase] + H2O + H(+) [RHEA:25282]

Pathway: lanosterol biosynthesis (terpene metabolism) in Ursus americanus.
